Regulon: Cagra.1157s0032 targets
Species: Capsella grandiflora
Database: PlantRegMap
Method: promoter motif matches that lie in conserved elements or pass the FunTFBS conservation filter

Targets with a functional binding site (FunTFBS) (8):
Cagra.0050s0121, Cagra.0268s0026, Cagra.0534s0006, Cagra.1642s0096, Cagra.1671s0388, Cagra.2848s0023, Cagra.4395s0201, Cagra.7993s0010

Targets with a motif in a conserved element (130):
Cagra.0026s0034, Cagra.0027s0001, Cagra.0050s0017, Cagra.0050s0088, Cagra.0068s0005, Cagra.0084s0031, Cagra.0090s0021, Cagra.0094s0002, Cagra.0147s0001, Cagra.0147s0070, Cagra.0149s0006, Cagra.0154s0032, Cagra.0228s0013, Cagra.0228s0067, Cagra.0239s0036, Cagra.0248s0075, Cagra.0268s0010, Cagra.0342s0057, Cagra.0402s0052, Cagra.0430s0040, Cagra.0448s0034, Cagra.0448s0035, Cagra.0569s0003, Cagra.0578s0081, Cagra.0609s0004,
Cagra.0612s0038, Cagra.0612s0089, Cagra.0629s0007, Cagra.0635s0013, Cagra.0639s0001, Cagra.0664s0042, Cagra.0664s0056, Cagra.0686s0031, Cagra.0686s0032, Cagra.0690s0030, Cagra.0698s0017, Cagra.0716s0008, Cagra.0716s0048, Cagra.0787s0010, Cagra.0805s0012, Cagra.0846s0014, Cagra.0853s0002, Cagra.0922s0007, Cagra.0946s0002, Cagra.0993s0082, Cagra.10277s0001, Cagra.1080s0020, Cagra.11928s0001, Cagra.1194s0020, Cagra.12117s0008,
Cagra.1225s0043, Cagra.12398s0002, Cagra.12428s0013, Cagra.1310s0007, Cagra.13389s0013, Cagra.1475s0003, Cagra.15036s0006, Cagra.15036s0007, Cagra.15036s0065, Cagra.1508s0037, Cagra.1561s0002, Cagra.1569s0013, Cagra.1632s0005, Cagra.1642s0047, Cagra.1642s0100, Cagra.1671s0070, Cagra.1671s0184, Cagra.1671s0385, Cagra.1731s0004, Cagra.1735s0007, Cagra.1772s0021, Cagra.18779s0003, Cagra.1912s0015, Cagra.1945s0008, Cagra.1954s0005,
Cagra.1961s0015, Cagra.1968s0075, Cagra.1968s0095, Cagra.2007s0008, Cagra.20132s0004, Cagra.2097s0023, Cagra.2117s0035, Cagra.2117s0036, Cagra.2179s0019, Cagra.2179s0047, Cagra.2235s0037, Cagra.2261s0012, Cagra.2281s0006, Cagra.2329s0005, Cagra.2438s0035, Cagra.2489s0007, Cagra.2519s0047, Cagra.2637s0015, Cagra.2694s0001, Cagra.3356s0071, Cagra.3373s0049, Cagra.3467s0049, Cagra.3501s0009, Cagra.3501s0086, Cagra.3501s0112,
Cagra.3514s0002, Cagra.3517s0053, Cagra.3527s0072, Cagra.3706s0025, Cagra.3706s0026, Cagra.3756s0004, Cagra.3775s0003, Cagra.3807s0012, Cagra.3823s0002, Cagra.3823s0007, Cagra.3924s0014, Cagra.3954s0018, Cagra.4003s0017, Cagra.4214s0002, Cagra.4247s0008, Cagra.4290s0019, Cagra.4395s0114, Cagra.4396s0025, Cagra.4396s0065, Cagra.4909s0040, Cagra.5476s0009, Cagra.5641s0026, Cagra.6369s0005, Cagra.6845s0047, Cagra.6891s0004,
Cagra.7865s0015, Cagra.8024s0007, Cagra.8346s0007, Cagra.8996s0014, Cagra.9017s0005
